MapMan bin: Protein modification > phosphorylation > protein kinase (VPS15)
Species: Eragrostis curvula
Database: MapMan bin assignment (PLAZA 5.0)
Identifier: 18.4.18
Parent bin: Protein modification > phosphorylation

Genes assigned to this bin (1):
- EJB05_19392
